Organism: Okibacterium fritillariae. Proteins placed by automatic annotation (unreviewed entries).

Sub-pathway: D-ribose 5-phosphate from beta-D-ribopyranose
Step 2 of 2: ribokinase (EC 2.7.1.15). Genes: rbsK (SAMN06309945_0589, A0A1T5ILC1), rbsK (SAMN06309945_1801, A0A1T5JS58)
  D-ribose + ATP = D-ribose 5-phosphate + ADP + H(+) [RHEA:13697]

Pathway: D-ribose degradation (carbohydrate metabolism) in Okibacterium fritillariae.
